Isopentenyl diphosphate biosynthesis via mevalonate pathway in Komagataella phaffii GS115

Class: Isoprenoid biosynthesis. Proteins placed by automatic annotation (unreviewed entries).

Sub-pathway: isopentenyl diphosphate from (R)-mevalonate
Step 1 of 3: mevalonate kinase (EC 2.7.1.36). Genes: PAS_chr1-3_0187 (C4QVH7)
  (R)-mevalonate + ATP = (R)-5-phosphomevalonate + ADP + H(+) [RHEA:17065]
Step 2 of 3: phosphomevalonate kinase (EC 2.7.4.2). Genes: PAS_chr2-2_0318 (C4R264)
  (R)-5-phosphomevalonate + ATP = (R)-5-diphosphomevalonate + ADP [RHEA:16341]
Step 3 of 3: diphosphomevalonate decarboxylase (EC 4.1.1.33). Genes: PAS_chr1-4_0003 (C4QX63)
  (R)-5-diphosphomevalonate + ATP = isopentenyl diphosphate + ADP + CO2 + phosphate [RHEA:23732]
